Carbohydrate-active enzymes of one genome, by CAZy family (locus or protein name [GenBank protein]).
Glycoside Hydrolases (GH) in 38 proteins; GlycosylTransferases (GT) in 72 proteins; Carbohydrate Esterases (CE) in 4 proteins; Auxiliary Activitys (AA) in 4 proteins; Carbohydrate-Binding Modules (CBM) in 12 proteins

GH2 (1): TR70_3099 [ALJ72605.1]
GH3 (3): TR70_4613 (BglB) [ALJ73729.1]; TR70_1363 (NagZ) [ALJ70919.1]; TR70_0313 [ALJ69905.1]
GH8 (1): TR70_4532 (BcsZ) [ALJ73650.1]
GH13 (3): TR70_0244 (TreS) [ALJ69836.1]; TR70_0243 (GlgB) (fragment) [ALJ69835.1]; TR70_0239 (TreY) [ALJ69831.1]
GH15 (1): TR70_3566 [ALJ73065.1]
GH15+CBM20 (1): TR70_5501 (CgA) [ALJ74588.1]
GH18+CBM5+CBM5 (1): TR70_0579 (ChiA) [ALJ70159.1]
GH20 (1): TR70_3009 (ChB) [ALJ72516.1]
GH23 (3): TR70_2763 (SlT) [ALJ72274.1]; TR70_1596 (MltC) [ALJ71140.1]; TR70_4472 [ALJ73590.1]
GH23+CBM50+CBM50 (1): TR70_0173 (MltD) [ALJ69767.1]
GH24 (1): TR70_1139 (RrrD) [ALJ70702.1]
GH32 (1): TR70_5916 (SacC) [ALJ74990.1]
GH36 (1): TR70_5058 (RafA) [ALJ74164.1]
GH37 (1): TR70_6051 (TreA) [ALJ75124.1]
GH39 (2): TR70_4957 [ALJ74068.1]; TR70_0375 [ALJ69964.1]
GH68 (1): TR70_5917 (LsdA) [ALJ74991.1]
GH73 (1): TR70_2779 (FlgJ) [ALJ72290.1]
GH77 (1): TR70_0240 (MalQ) [ALJ69832.1]
GH79 (1): TR70_0249 [ALJ69841.1]
GH87 (1): TR70_0046 [ALJ69648.1]
GH92 (1): TR70_5517 [ALJ74604.1]
GH102 (1): TR70_2027 (MltA) [ALJ71556.1]
GH103 (1): TR70_1449 (MltB) [ALJ71003.1]
GH176 (1): TR70_6013 [ALJ75087.1]
GHnc (3): TR70_2483 [ALJ71997.1]; TR70_2308 [ALJ71823.1]; TR70_0898 [ALJ70470.1]
GHnc+GH13 (1): TR70_0245 (Glge2) [ALJ69837.1]
GT1 (2): TR70_4286 (Rebg_1) [ALJ73405.1]; TR70_5909 (Rebg_2) [ALJ74983.1]
GT2 (19): TR70_1643 [ALJ71186.1]; TR70_5174 [ALJ74276.1]; TR70_5245 (WbbL) [ALJ74344.1]; TR70_4801 (KfoC) [ALJ73914.1]; TR70_1634 (Epse_1) [ALJ71177.1]; TR70_4284 [ALJ73403.1]; TR70_0860 (ArnC) [ALJ70432.1]; TR70_1641 (Wbbl_1) [ALJ71184.1]; TR70_5798 (Rfbv_2) [ALJ74874.1]; TR70_6114 (AcsaB) [ALJ75186.1]; TR70_4999 (PgaC) [ALJ74110.1]; TR70_1089 [ALJ70653.1]; TR70_5794 (Rfbv_1) [ALJ74870.1]; TR70_5250 (PglI) [ALJ74349.1]; TR70_5912 [ALJ74986.1]; TR70_5158 (CrtQ) [ALJ74260.1]; TR70_4527 (BcsA) [ALJ73645.1]; TR70_3583 (SunS) [ALJ73082.1]; TR70_1644 (Wbbl_2) [ALJ71187.1]
GT2+GT2 (1): TR70_1642 (EpsH) [ALJ71185.1]
GT4 (17): TR70_1772 (Gtf1) [ALJ71310.1]; TR70_5241 (Msha_4) [ALJ74340.1]; TR70_3095 (PimB) [ALJ72601.1]; TR70_4797 (Msha_2) [ALJ73910.1]; TR70_3578 (Mfpsa_2) [ALJ73077.1]; TR70_5248 [ALJ74347.1]; TR70_3109 (Mfpsa_1) [ALJ72615.1]; TR70_1344 (Pima_1) [ALJ70903.1]; TR70_1740 (Pgla_2) [ALJ71280.1]; TR70_0889 (CotsA) [ALJ70461.1]; TR70_2344 (Pima_2) [ALJ71859.1]; TR70_0003 (MgtA) (fragment) [ALJ69606.1]; TR70_1777 (MshA) (fragment) [ALJ71315.1]; TR70_1635 (Pgla_1) [ALJ71178.1]; TR70_4798 [ALJ73911.1]; TR70_3092 [ALJ72598.1]; TR70_3581 (PglJ) [ALJ73080.1]
GT4+GT4 (1): TR70_4643 (Msha_1) [ALJ73757.1]
GT9 (7): TR70_5249 (Rfaq_1) [ALJ74348.1]; TR70_5252 (Rfaq_2) [ALJ74351.1]; TR70_1539 (Rfac_1) [ALJ71085.1]; TR70_3582 (Rfaq_2) [ALJ73081.1]; TR70_3262 (RfaF) [ALJ72765.1]; TR70_3579 (Rfaq_1) [ALJ73078.1]; TR70_1631 (Rfac_2) [ALJ71174.1]
GT19 (1): TR70_1012 (LpxB) [ALJ70581.1]
GT20 (2): TR70_1346 (Otsa_1) [ALJ70905.1]; TR70_3503 (Otsa_2) [ALJ73003.1]
GT21 (2): TR70_1333 [ALJ70892.1]; TR70_2794 [ALJ72305.1]
GT28 (1): TR70_2002 (MurG) [ALJ71536.1]
GT30 (1): TR70_1629 (WaaA) [ALJ71172.1]
GT41 (1): TR70_2354 [ALJ71869.1]
GT51 (6): TR70_2197 (Mrca_2) [ALJ71723.1]; TR70_5295 (MrcA) [ALJ74394.1]; TR70_0967 (Mrca_1) [ALJ70536.1]; TR70_1949 (PbpD) [ALJ71485.1]; TR70_5605 (Pbpg_1) [ALJ74691.1]; TR70_6206 (Pbpg_3) [ALJ75276.1]
GT60 (1): TR70_5461 [ALJ74550.1]
GT83 (1): TR70_0857 (Arnt_1) [ALJ70429.1]
GT104 (1): TR70_1360 [ALJ70916.1]
GT107 (1): TR70_1779 [ALJ71317.1]
GT112 (1): TR70_4439 (TibC) [ALJ73557.1]
GT119 (2): TR70_2003 (FtsW) [ALJ71537.1]; TR70_2680 (MrdB) [ALJ72191.1]
GT121 (1): TR70_3580 [ALJ73079.1]
GTnc (3): TR70_4800 (Msha_3) [ALJ73913.1]; TR70_1741 [ALJ71281.1]; TR70_5796 (Rfaq_3) [ALJ74872.1]
CE4 (1): TR70_0982 (Pgda_2) [ALJ70551.1]
CE9 (1): TR70_3005 (NagA) [ALJ72512.1]
CE11 (2): TR70_1995 (Lpxc_2) [ALJ71529.1]; TR70_1756 (Lpxc_1) [ALJ71296.1]
AA10 (2): TR70_2373 (GbpA) [ALJ71888.1]; TR70_5864 (GbpA) [ALJ74938.1]
CBM13+CBM13+AA5 (2): TR70_4603 (AbfB) [ALJ73719.1]; TR70_0264 (XlnA) [ALJ69856.1]
CBM48+GH13 (2): TR70_0241 (TreZ) [ALJ69833.1]; TR70_0242 (GlgX) [ALJ69834.1]
CBM50 (5): TR70_0213 (Nlpd_1) [ALJ69806.1]; TR70_4709 (Nlpd_1) [ALJ73823.1]; TR70_0825 (Nlpd_2) [ALJ70401.1]; TR70_0884 [ALJ70456.1]; TR70_6343 (Nlpd_2) [ALJ75410.1]

Name of this entry: Burkholderia pseudomallei Bp1651.